# RNA biosynthesis > transcriptional regulation > transcription factor (LIM)

Organism: Trifolium pratense
Source: MapMan bin assignment (PLAZA 5.0)

Genes assigned to this bin (9):
TPR.G13118, TPR.G4386, TPR.G33679, TPR.G29812, TPR.G37459, TPR.G12779, TPR.G37835, TPR.G37798, TPR.G21141

Identifier: 15.5.39
Parent bin: RNA biosynthesis > transcriptional regulation
